(R)-pantothenate biosynthesis in Streptomyces carminius

Class: Cofactor biosynthesis. Proteins placed by automatic annotation (unreviewed entries).

Sub-pathway: (R)-pantoate from 3-methyl-2-oxobutanoate
Step 1 of 2: 3-methyl-2-oxobutanoate hydroxymethyltransferase (EC 2.1.2.11). Genes: panB (CUT44_30365, A0A2M8LRB8)
  (6R)-5,10-methylene-5,6,7,8-tetrahydrofolate + 3-methyl-2-oxobutanoate + H2O = 2-dehydropantoate + (6S)-5,6,7,8-tetrahydrofolate [RHEA:11824]

Sub-pathway: beta-alanine from L-aspartate
Step 1 of 1: aspartate 1-decarboxylase (EC 4.1.1.11). Genes: panD (CUT44_00350, A0A2M8MCZ2)
  L-aspartate + H(+) = beta-alanine + CO2 [RHEA:19497]

Sub-pathway: (R)-pantothenate from (R)-pantoate and beta-alanine
Step 1 of 1: pantoate--beta-alanine ligase (AMP-forming) (EC 6.3.2.1). Genes: panC (CUT44_17340, A0A2M8LWM4)
  (R)-pantoate + beta-alanine + ATP = (R)-pantothenate + AMP + diphosphate + H(+) [RHEA:10912]
